One subsystem of 198815.4 (emmamglass/ProbioticsAndWomensHealth), a genome-scale metabolic model of Vibrio superstes: 20 reactions and 32 genes.
The model file names no subsystems; reactions are grouped by the subsystem or pathway that their identifiers have in BiGG, VMH, KEGG or MetaCyc, so a group may be only a fragment of its pathway.
Gene identifiers with a prefix, such as brc:BCCGELA001_19540, appear to be sequence matches in KEGG and can belong to other species.

- Pretyrosine + H+ → L-Phenylalanine + H2O + CO2 in the cytosol. L-Arogenate hydro-lyase (decarboxylating) (EC 4.2.1.51, 4.2.1.91), encoded by brc:BCCGELA001_19540 or vbr:A6E01_00125 or vbr:A6E01_02435 or aaa:Acav_2744 or bbay:A4V04_08065 or azt:TSH58p_03920 or vbr:A6E01_16510 or rin:ACS15_2802 or fva:FV113G1_16900 or vsa:VSAL_I1534 or ful:C4N20_13790.
- Oxaloacetate + Pretyrosine ⇌ L-Aspartate + Prephenate in the cytosol. L-arogenate:2-oxoglutarate aminotransferase (EC 2.6.1.57, 2.6.1.78), encoded by vbr:A6E01_07015.
- Prephenate + H+ → Phenylpyruvate + H2O + CO2 in the cytosol. Prephenate Dehydratase (EC 4.2.1.51, 4.2.1.91), encoded by brc:BCCGELA001_19540 or vbr:A6E01_00125 or vbr:A6E01_02435 or aaa:Acav_2744 or bbay:A4V04_08065 or azt:TSH58p_03920 or vbr:A6E01_16510 or rin:ACS15_2802 or fva:FV113G1_16900 or vsa:VSAL_I1534 or ful:C4N20_13790.
- NAD + Prephenate → NADH + CO2 + p-hydroxyphenylpyruvate in the cytosol. Prephenate Dehydrogenase (EC 1.3.1.12), encoded by vbr:A6E01_02410.
- Shikimate + NADP ⇌ 3-Dehydroshikimate + NADPH + H+ in the cytosol. Shikimate 5-Dehydrogenase (EC 1.1.1.25, 1.1.1.282), encoded by vbr:A6E01_00260 or ptp:RCA23_c30470 or puv:PUV_21100.
- 5-Dehydroquinate ⇌ H2O + 3-Dehydroshikimate in the cytosol. 3-DEHYDROQUINATE-DEHYDRATASE-RXN (EC 4.2.1.10), encoded by puv:PUV_21100 or vbr:A6E01_12225.
- 6-deoxy-5-ketofructose 1-phosphate + L-Aspartate4-semialdehyde ⇌ Hydroxypyruvaldehyde phosphate + 2-Amino-3,7-dideoxy-D-threo-hept-6-ulosonic acid in the cytosol. 2-amino-3,7-dideoxy-D-threo-hept-6-ulosonate synthase (EC 2.2.1.-, 2.2.1.10, 4.1.2.-), encoded by dov:DSCO28_33870.
- ATP + Shikimate ⇌ 3-phosphoshikimate + ADP + H+ in the cytosol. ATP:shikimate 3-phosphotransferase (EC 2.7.1.71), encoded by vbr:A6E01_01090.
- Phosphoenolpyruvate + 3-phosphoshikimate → Phosphate + 5-O--1-Carboxyvinyl-3-phosphoshikimate in the cytosol. 3-Phosphoshikimate 1-Carboxyvinyltransferase (EC 2.5.1.19), encoded by vbr:A6E01_05235.
- 5-O--1-Carboxyvinyl-3-phosphoshikimate → Phosphate + Chorismate in the cytosol. Chorismate Synthase (EC 4.2.3.5), encoded by vbr:A6E01_08540.
- Chorismate → Prephenate in the cytosol. Chorismate Mutase (EC 5.4.99.5), encoded by vbr:A6E01_02435 or vbr:A6E01_02410.
- L-Glutamine + Chorismate → Pyruvate + L-Glutamate + H+ + Anthranilate in the cytosol. ANS (EC 4.1.3.27), encoded by vbr:A6E01_05640 or vbr:A6E01_05645.
- Anthranilate + PRPP → N-5-phosphoribosyl-anthranilate + PPi + H+ in the cytosol. ANPRT (EC 2.4.2.18), encoded by vbr:A6E01_05635 or daa:AKL17_1428.
- N-5-phosphoribosyl-anthranilate ⇌ 1-(2-carboxyphenylamino)-1-deoxyribulose 5-phosphate in the cytosol. Pra Isomerase (EC 5.3.1.24), encoded by vbr:A6E01_05630.
- 1-(2-carboxyphenylamino)-1-deoxyribulose 5-phosphate + H+ → H2O + CO2 + Indoleglycerol phosphate in the cytosol. 1-(2-Carboxyphenylamino)-1-deoxy-D-ribulose-5-phosphate (EC 4.1.1.48), encoded by vbr:A6E01_05630.
- Indoleglycerol phosphate ⇌ indol + Glyceraldehyde3-phosphate in the cytosol. (1S,2R)-1-C-(Indol-3-Yl)Glycerol 3-Phosphate D-Glyceraldehyde-3-Phosphate-Lyase (EC 4.1.2.8, 4.2.1.20), encoded by vbr:A6E01_05625 or vbr:A6E01_05620.
- L-Serine + indol → L-Tryptophan + H2O in the cytosol. L-Serine hydro-lyase (adding indoleglycerol-phosphate) (EC 4.2.1.122, 4.2.1.20), encoded by vbr:A6E01_05625 or vbr:A6E01_05620.
- NH3 + Chorismate → H2O + Pyruvate + H+ + Anthranilate in the cytosol. Chorismate Pyruvate-Lyase (Amino-Accepting; Anthranilate-Forming) (EC 4.1.3.27), encoded by vbr:A6E01_05640 or vbr:A6E01_05645.
- H2O + Phosphoenolpyruvate + D-Erythrose4-phosphate → Phosphate + DAHP in the cytosol. Dahpsyn-Rxn.N (EC 2.5.1.54, 4.1.2.15), encoded by vbr:A6E01_02405 or vbr:A6E01_06695 or vbr:A6E01_13200.
- DAHP → 5-Dehydroquinate + Phosphate in the cytosol. 3-Dehydroquinate-Synthase-Rxn.D (EC 4.2.3.4), encoded by vbr:A6E01_01095.

Subsystem: Phenylalanine, tyrosine and tryptophan biosynthesis